A KEGG organism pathway
Organism: Anaerolineaceae bacterium oral taxon 439 (Prokaryotes > Bacteria > Chloroflexota > unclassified Anaerolineaceae)
Projected from a reference pathway through KEGG orthologs, so not all of it need apply to this organism.

Reactions:
* Riboflavin => FMN. ATP + Riboflavin <=> ADP + FMN (R00549, EC 2.7.1.26). Catalysed by riboflavin kinase / FMN adenylyltransferase: BEQ56_10795.
* FMN => FAD. ATP + FMN <=> Diphosphate + FAD (R00161, EC 2.7.7.2). Catalysed by riboflavin kinase / FMN adenylyltransferase: BEQ56_10795.
* Dimethylallyl diphosphate => Dimethylallyl phosphate. Dimethylallyl diphosphate + H2O <=> Dimethylallyl phosphate + Orthophosphate (R12896, EC 3.6.1.-). Catalysed by ADP-ribose diphosphatase: BEQ56_12560.

Name of this pathway: Riboflavin metabolism - Anaerolineaceae bacterium oral taxon 439
KEGG pathway abao00740
Class: Metabolism > Metabolism of cofactors and vitamins
